Carbohydrate-active enzymes of one genome, by CAZy family (locus or protein name [GenBank protein]).
Glycoside Hydrolases (GH) in 97 proteins; GlycosylTransferases (GT) in 51 proteins; Polysaccharide Lyases (PL) in 7 proteins; Carbohydrate Esterases (CE) in 10 proteins; Carbohydrate-Binding Modules (CBM) in 17 proteins

GH1
  RZV15_18465 [XCO17662.1]
GH2
  RZV15_07380 (GalA) [XCO19484.1]
  RZV15_20565 (GalB) [XCO18043.1]
  RZV15_16490 [XCO17298.1]
  RZV15_15515 [XCO17125.1]
GH3
  RZV15_08140 [XCO20180.1]
  RZV15_19100 [XCO17780.1]
  RZV15_15520 [XCO17126.1]
  RZV15_09785 [XCO19919.1]
  RZV15_07515 (NagZ) [XCO19507.1]
  RZV15_06780 [XCO19373.1]
  RZV15_20515 [XCO18033.1]
GH5
  RZV15_00140 [XCO18186.1]
  RZV15_00135 [XCO18185.1]
  RZV15_09800 [XCO19922.1]
  RZV15_01845 [XCO18497.1]
  RZV15_00130 [XCO18184.1]
GH5+CBM2
  RZV15_03815 [XCO18844.1]
GH5+CBM63
  RZV15_03745 [XCO18832.1]
GH6
  RZV15_16480 [XCO17296.1]
GH8
  RZV15_04520 (BcsZ) [XCO20145.1]
GH9
  RZV15_12950 [XCO16670.1]
GH10
  RZV15_20575 [XCO18045.1]
  RZV15_20560 [XCO18042.1]
GH12
  RZV15_17470 [XCO17476.1]
  RZV15_17475 [XCO17477.1]
GH13
  RZV15_00800 (TreS) [XCO18302.1]
  RZV15_04835 [XCO19025.1]
  RZV15_02345 (TreY) [XCO18581.1]
  RZV15_13325 [XCO20252.1]
  RZV15_13350 [XCO16736.1]
  RZV15_17395 [XCO17463.1]
  RZV15_00795 [XCO18301.1]
GH15
  RZV15_06725 [XCO19363.1]
  RZV15_20000 [XCO17940.1]
  RZV15_16130 [XCO17236.1]
GH16
  RZV15_07270 [XCO19463.1]
GH18
  RZV15_15505 [XCO17123.1]
GH19
  RZV15_13355 [XCO16737.1]
  RZV15_02540 [XCO18618.1]
GH20
  RZV15_15510 [XCO17124.1]
GH23
  RZV15_17615 [XCO17502.1]
  RZV15_12585 [XCO16604.1]
GH23+CBM50
  RZV15_13870 [XCO16829.1]
  RZV15_06095 [XCO19250.1]
GH28
  RZV15_04045 [XCO18885.1]
  RZV15_12245 [XCO16538.1]
GH29
  RZV15_15500 [XCO17122.1]
  RZV15_07375 [XCO19483.1]
GH30
  RZV15_06720 [XCO20160.1]
GH31
  RZV15_09685 [XCO19901.1]
GH33
  RZV15_15595 [XCO17140.1]
GH35
  RZV15_13035 [XCO16684.1]
  RZV15_15535 [XCO17129.1]
  RZV15_09680 (GalD) [XCO19900.1]
GH37
  RZV15_03775 (TreA) [XCO18837.1]
GH39
  RZV15_19885 [XCO17919.1]
GH43
  RZV15_20595 [XCO18049.1]
GH43+CBM91
  RZV15_20510 [XCO20342.1]
  RZV15_20300 [XCO17995.1]
  RZV15_07220 [XCO20167.1]
  RZV15_00875 [XCO18315.1]
GH51
  RZV15_07285 [XCO19466.1]
GH53
  RZV15_07385 [XCO19485.1]
  RZV15_03480 [XCO18782.1]
GH67
  RZV15_20495 [XCO20341.1]
GH73
  RZV15_10680 [XCO20076.1]
GH74
  RZV15_09670 [XCO19898.1]
GH77
  RZV15_02340 (MalQ) [XCO18580.1]
GH84
  RZV15_19385 [XCO17828.1]
GH92
  RZV15_21155 [XCO18145.1]
  RZV15_17290 [XCO17444.1]
  RZV15_15530 [XCO17128.1]
  RZV15_06740 [XCO19365.1]
GH94
  RZV15_20355 [XCO18006.1]
GH95
  RZV15_09690 [XCO19902.1]
GH97
  RZV15_16495 [XCO17299.1]
  RZV15_13340 [XCO16734.1]
GH103
  RZV15_04050 (MltB) [XCO18886.1]
  RZV15_20765 [XCO18078.1]
GH108
  RZV15_08900 [XCO19758.1]
GH113
  RZV15_04490 [XCO18966.1]
GH125
  RZV15_15525 [XCO17127.1]
GH144
  RZV15_11950 [XCO16484.1]
GH146
  RZV15_13000 [XCO16679.1]
GH186
  RZV15_20705 [XCO18071.1]
GHnc
  RZV15_17955 [XCO20310.1]
  RZV15_02750 [XCO20120.1]
  RZV15_13410 [XCO16747.1]
  RZV15_06425 (MltG) [XCO19311.1]
  RZV15_04055 [XCO18887.1]
GT1
  RZV15_13175 [XCO16706.1]
  RZV15_19350 [XCO17822.1]
GT2
  RZV15_06365 [XCO19299.1]
  RZV15_20030 [XCO17946.1]
  RZV15_02280 [XCO18571.1]
  RZV15_13185 [XCO20249.1]
  RZV15_04470 [XCO18963.1]
  RZV15_03835 (MdoH) [XCO18848.1]
  RZV15_04510 (BcsA) [XCO18970.1]
  RZV15_18325 [XCO17637.1]
  RZV15_18775 [XCO17719.1]
  RZV15_16220 [XCO17251.1]
  RZV15_15360 [XCO17098.1]
  RZV15_09285 [XCO19828.1]
  RZV15_09885 (PgaC) [XCO19937.1]
  RZV15_04480 [XCO18965.1]
  RZV15_19290 [XCO17812.1]
  RZV15_17755 (fragment) [XCO17529.1]
GT2+GT2
  RZV15_10570 [XCO20209.1]
GT2+GTnc
  RZV15_15710 [XCO17159.1]
GT4
  RZV15_18455 [XCO17661.1]
  RZV15_05965 [XCO19234.1]
  RZV15_09320 [XCO19835.1]
  RZV15_17280 [XCO17442.1]
  RZV15_13240 [XCO16718.1]
  RZV15_09315 [XCO19834.1]
GT4+GT4
  RZV15_17795 [XCO17537.1]
  RZV15_17815 [XCO17541.1]
GT5
  RZV15_02325 (GlgA) [XCO18577.1]
GT9
  RZV15_06135 [XCO19257.1]
GT20
  RZV15_16135 (OtsA) [XCO17237.1]
GT25
  RZV15_01145 [XCO18367.1]
GT26
  RZV15_13215 [XCO16713.1]
GT28
  RZV15_04735 (MurG) [XCO19008.1]
GT30
  RZV15_17265 (WaaA) [XCO17439.1]
GT32
  RZV15_12925 [XCO16666.1]
GT41
  RZV15_05495 [XCO19150.1]
GT51
  RZV15_15365 (MtgA) [XCO17099.1]
  RZV15_06575 (PbpC) [XCO19337.1]
  RZV15_16825 [XCO20298.1]
  RZV15_15705 (MrcB) [XCO17158.1]
GT70
  RZV15_13225 [XCO16715.1]
GT94
  RZV15_13235 [XCO16717.1]
GT119
  RZV15_04040 (RodA) [XCO18884.1]
  RZV15_04730 (FtsW) [XCO19007.1]
GT121
  RZV15_18780 [XCO17720.1]
GTnc
  RZV15_17770 [XCO17532.1]
  RZV15_04445 [XCO18958.1]
  RZV15_17530 [XCO17487.1]
  RZV15_16225 [XCO17252.1]
PL1
  RZV15_15055 [XCO17042.1]
  RZV15_17625 [XCO17503.1]
  RZV15_17620 [XCO20308.1]
PL3
  RZV15_02640 [XCO18633.1]
PL4
  RZV15_17465 [XCO17475.1]
PL9
  RZV15_00525 [XCO18257.1]
PL10
  RZV15_00695 (PelA) [XCO18285.1]
CE4
  RZV15_01575 (PuuE) [XCO18449.1]
CE4+GH153
  RZV15_09890 (PgaB) [XCO19938.1]
CE8
  RZV15_00690 [XCO18284.1]
  RZV15_12240 [XCO20236.1]
CE9
  RZV15_04305 (NagA) [XCO18931.1]
CE11
  RZV15_04765 (LpxC) [XCO19013.1]
CE12
  RZV15_00900 [XCO18320.1]
  RZV15_00840 [XCO18308.1]
CE20
  RZV15_20500 [XCO18031.1]
  RZV15_09675 [XCO19899.1]
CBM32
  RZV15_11930 [XCO16480.1]
CBM48+GH13
  RZV15_00805 (GlgB) [XCO20096.1]
  RZV15_02335 (TreZ) [XCO18579.1]
  RZV15_16290 (GlgX) [XCO17264.1]
  RZV15_02330 [XCO18578.1]
  RZV15_02355 (GlgX) [XCO18583.1]
CBM50
  RZV15_18805 [XCO17725.1]
  RZV15_18985 [XCO17760.1]
  RZV15_09460 [XCO19861.1]

The entry described above is Xanthomonas cannabis DAR82752.